Pathway: Lysine biosynthesis - Saccharolobus islandicus REY15A
KEGG pathway sir00300
Organism: Saccharolobus islandicus REY15A (Prokaryotes > Archaea > Thermoproteota > Saccharolobus)
Projected from a reference pathway through KEGG orthologs, so not all of it need apply to this organism.
Class: Metabolism > Amino acid metabolism

Lysine biosynthesis, mediated by LysW, 2-aminoadipate => lysine (module M00031, complete in this genome):
(1) L-2-Aminoadipate => LysW-gamma-L-alpha-aminoadipate. L-2-Aminoadipate + alpha-Aminoadipate carrier protein LysW + ATP <=> LysW-gamma-L-alpha-aminoadipate + ADP + Orthophosphate (R09775, EC 6.3.2.43). Catalysed by [lysine-biosynthesis-protein LysW]---L-2-aminoadipate ligase: SiRe_1851.
(2) LysW-gamma-L-alpha-aminoadipate => LysW-gamma-L-alpha-aminoadipyl 6-phosphate. LysW-gamma-L-alpha-aminoadipate + ATP <=> LysW-gamma-L-alpha-aminoadipyl 6-phosphate + ADP (R09776, EC 2.7.2.17). Catalysed by [amino group carrier protein]-L-2-aminoadipate/L-glutamate 6-kinase: SiRe_1854.
(3) LysW-gamma-L-alpha-aminoadipyl 6-phosphate => LysW-gamma-L-alpha-aminoadipate 6-semialdehyde. LysW-gamma-L-alpha-aminoadipyl 6-phosphate + NADPH + H+ <=> LysW-gamma-L-alpha-aminoadipate 6-semialdehyde + NADP+ + Orthophosphate (R09777, EC 1.2.1.103). Catalysed by [amino group carrier protein]-6-phospho-L-2-aminoadipate/5-phospho-L-glutamate reductase: SiRe_1855.
(4) LysW-gamma-L-alpha-aminoadipate 6-semialdehyde => LysW-gamma-L-lysine. LysW-gamma-L-alpha-aminoadipate 6-semialdehyde + L-Glutamate <=> LysW-gamma-L-lysine + 2-Oxoglutarate (R09778, EC 2.6.1.118). Catalysed by [amino-group carrier protein]-gamma-(L-lysyl/L-ornithyl)-L-glutamate aminotransferase: SiRe_1850.
(5) LysW-gamma-L-lysine => L-Lysine. LysW-gamma-L-lysine + H2O <=> L-Lysine + alpha-Aminoadipate carrier protein LysW (R09779, EC 3.5.1.130). Catalysed by [amino group carrier protein]-lysine/ornithine hydrolase: SiRe_1849.

Further reactions:
2-Oxoadipate <=> L-2-Aminoadipate. L-2-Aminoadipate + 2-Oxoglutarate <=> 2-Oxoadipate + L-Glutamate (R01939, EC 2.6.1.39). Catalysed by 2-aminoadipate transaminase: SiRe_1893.
L-Aspartate => 4-Phospho-L-aspartate. ATP + L-Aspartate <=> ADP + 4-Phospho-L-aspartate (R00480, EC 2.7.2.4). Catalysed by aspartate kinase: SiRe_1204.
4-Phospho-L-aspartate => L-Aspartate 4-semialdehyde. L-Aspartate 4-semialdehyde + Orthophosphate + NADP+ <=> 4-Phospho-L-aspartate + NADPH + H+ (R02291, EC 1.2.1.11). Catalysed by aspartate-semialdehyde dehydrogenase: SiRe_1205.
L-Aspartate 4-semialdehyde => (2S,4S)-4-Hydroxy-2,3,4,5-tetrahydrodipicolinate. L-Aspartate 4-semialdehyde + Pyruvate <=> (2S,4S)-4-Hydroxy-2,3,4,5-tetrahydrodipicolinate + H2O (R10147, EC 4.3.3.7). Catalysed by 4-hydroxy-tetrahydrodipicolinate synthase: SiRe_0083, SiRe_2175, SiRe_2207.
N-Succinyl-LL-2,6-diaminoheptanedioate => LL-2,6-Diaminoheptanedioate. N-Succinyl-LL-2,6-diaminoheptanedioate + H2O <=> Succinate + LL-2,6-Diaminoheptanedioate (R02734, EC 3.5.1.18). Catalysed by succinyl-diaminopimelate desuccinylase: SiRe_0568.
L-Homoserine <=> L-Aspartate 4-semialdehyde. L-Homoserine + NAD+ <=> L-Aspartate 4-semialdehyde + NADH + H+ (R01773, EC 1.1.1.3). Catalysed by homoserine dehydrogenase: SiRe_1356.
L-Homoserine <=> L-Aspartate 4-semialdehyde. L-Homoserine + NADP+ <=> L-Aspartate 4-semialdehyde + NADPH + H+ (R01775, EC 1.1.1.3). Catalysed by homoserine dehydrogenase: SiRe_1356.

Compounds on the reference map, across all species:
Acetyl-CoA; 2-Oxoglutarate; L-Lysine; L-Aspartate; L-Homoserine; 2-Oxoadipate; L-Aspartate 4-semialdehyde; N6-(L-1,3-Dicarboxypropyl)-L-lysine; LL-2,6-Diaminoheptanedioate; meso-2,6-Diaminoheptanedioate; L-2-Aminoadipate; (R)-2-Hydroxybutane-1,2,4-tricarboxylate; 4-Phospho-L-aspartate; L-2-Amino-6-oxoheptanedioate; 2,3,4,5-Tetrahydrodipicolinate; (Z)-But-1-ene-1,2,4-tricarboxylate; L-2-Aminoadipate 6-semialdehyde; N6-Acetyl-LL-2,6-diaminoheptanedioate; N-Succinyl-LL-2,6-diaminoheptanedioate; N-Succinyl-2-L-amino-6-oxoheptanedioate; UDP-N-acetylmuramoyl-L-alanyl-gamma-D-glutamyl-meso-2,6-diaminopimelate; UDP-N-acetylmuramoyl-L-alanyl-D-glutamyl-6-carboxy-L-lysyl-D-alanyl-D-alanine; alpha-Aminoadipoyl-S-acyl enzyme; N-Acetyl-L-2-amino-6-oxopimelate; L-2-Aminoadipate adenylate; Homoisocitrate; L-Pyrrolysine; LysW-gamma-L-alpha-aminoadipate; LysW-gamma-L-alpha-aminoadipyl 6-phosphate; LysW-gamma-L-alpha-aminoadipate 6-semialdehyde; LysW-gamma-L-lysine; (2S,4S)-4-Hydroxy-2,3,4,5-tetrahydrodipicolinate; (2R,3R)-3-Methylornithine; (2R,3R)-3-Methylornithinyl-N6-lysine; (2R,3R)-3-Methylglutamyl-5-semialdehyde-N6-lysine

Modules complete in this genome:
Lysine biosynthesis, mediated by LysW, 2-aminoadipate => lysine (M00031)

Related pathways:
Glycolysis / Gluconeogenesis; Citrate cycle (TCA cycle); Alanine, aspartate and glutamate metabolism; Glycine, serine and threonine metabolism; Lysine degradation; Pyruvate metabolism
